Organism: Tractidigestivibacter scatoligenes. Proteins placed by automatic annotation (unreviewed entries).

Sub-pathway: 2-oxobutanoate from L-threonine
Step 1 of 1: threonine ammonia-lyase (EC 4.3.1.19). Genes: AUL39_07800 (A0A100YVD0)
  L-threonine = 2-oxobutanoate + NH4(+) [RHEA:22108]

Sub-pathway: L-isoleucine from 2-oxobutanoate
Step 1 of 4: acetolactate synthase (EC 2.2.1.6). Genes: AUL39_07200 (A0A100YUM2), AUL39_07195 (A0A124EGR0)
  2 pyruvate + H(+) = (2S)-2-acetolactate + CO2 [RHEA:25249]
Step 2 of 4: ketol-acid reductoisomerase (NADP(+)) (EC 1.1.1.86); ketol-acid reductoisomerase [NAD(P)(+)] (EC 1.1.1.383). Genes: ilvC (AUL39_07190, A0A100YUM4)
  (2R)-2,3-dihydroxy-3-methylbutanoate + NADP(+) = (2S)-2-acetolactate + NADPH + H(+) [RHEA:22068]
  (2R,3R)-2,3-dihydroxy-3-methylpentanoate + NADP(+) = (S)-2-ethyl-2-hydroxy-3-oxobutanoate + NADPH + H(+) [RHEA:13493]
Step 3 of 4: dihydroxy-acid dehydratase (EC 4.2.1.9). Genes: ilvD (AUL39_07205, A0A124EGR2)
  (2R,3R)-2,3-dihydroxy-3-methylpentanoate = (S)-3-methyl-2-oxopentanoate + H2O [RHEA:27694]
  (2R)-2,3-dihydroxy-3-methylbutanoate = 3-methyl-2-oxobutanoate + H2O [RHEA:24809]
Step 4 of 4: branched-chain-amino-acid transaminase (EC 2.6.1.42). Genes: AUL39_08455 (A0A117J4N5)
  L-valine + 2-oxoglutarate = 3-methyl-2-oxobutanoate + L-glutamate [RHEA:24813]
  L-isoleucine + 2-oxoglutarate = (S)-3-methyl-2-oxopentanoate + L-glutamate [RHEA:24801]
  L-leucine + 2-oxoglutarate = 4-methyl-2-oxopentanoate + L-glutamate [RHEA:18321]

Pathway: L-isoleucine biosynthesis (amino-acid biosynthesis) in Tractidigestivibacter scatoligenes.
